Tricarboxylic acid cycle in Halomonas caseinilytica

Class: Carbohydrate metabolism. Proteins placed by automatic annotation (unreviewed entries).

Sub-pathway: isocitrate from oxaloacetate
Step 1 of 2: citrate synthase (unknown stereospecificity) (EC 2.3.3.16); citrate (Si)-synthase (EC 2.3.3.1). Genes: SAMN05192556_101244 (A0A1M6N148)
  oxaloacetate + acetyl-CoA + H2O = citrate + CoA + H(+) [RHEA:16845]
Step 1 of 2: citrate synthase (unknown stereospecificity) (EC 2.3.3.16); citrate (Si)-synthase (EC 2.3.3.1); 2-methylcitrate synthase (EC 2.3.3.5). Genes: SAMN05192556_11730 (A0A1M7B1H5)
  oxaloacetate + acetyl-CoA + H2O = citrate + CoA + H(+) [RHEA:16845]
  propanoyl-CoA + oxaloacetate + H2O = (2S,3S)-2-methylcitrate + CoA + H(+) [RHEA:23780]
Step 2 of 2: aconitate hydratase (EC 4.2.1.3). Genes: SAMN05192556_102113 (A0A1M6QSA5)
  citrate = D-threo-isocitrate [RHEA:10336]
Step 2 of 2: aconitate hydratase (EC 4.2.1.3); 2-methylisocitrate dehydratase (EC 4.2.1.99). Genes: SAMN05192556_101502 (A0A1M6NSL3)
  citrate = D-threo-isocitrate [RHEA:10336]
  (2S,3R)-3-hydroxybutane-1,2,3-tricarboxylate = 2-methyl-cis-aconitate + H2O [RHEA:17941]

Sub-pathway: succinate from succinyl-CoA (ligase route)
Step 1 of 1: succinate--CoA ligase (ADP-forming) (EC 6.2.1.5); succinate--CoA ligase (GDP-forming) (EC 6.2.1.4). Genes: sucC (SAMN05192556_101252, A0A1M6N1Q1), sucD (SAMN05192556_101253, A0A1M6N1Q7)
  succinate + ATP + CoA = succinyl-CoA + ADP + phosphate [RHEA:17661]
  GTP + succinate + CoA = succinyl-CoA + GDP + phosphate [RHEA:22120]

Sub-pathway: fumarate from succinate (eukaryal route)
Step 1 of 1: succinate dehydrogenase (EC 1.3.5.1). Genes: SAMN05192556_101247 (A0A1M6N1F5)
  a quinone + succinate = fumarate + a quinol [RHEA:40523]

Sub-pathway: (S)-malate from fumarate
Step 1 of 1: fumarate hydratase (EC 4.2.1.2). Genes: fumC (SAMN05192556_104110, A0A1M6U141)
  (S)-malate = fumarate + H2O [RHEA:12460]

Not placed at a step:
Other members. Genes: SAMN05192556_101246 (A0A1M6N147)
